One subsystem of EMBL GEMs Kordia zhangzhouensis MCCC 1A00726, a genome-scale metabolic model of Kordia zhangzhouensis MCCC 1A00726: 59 reactions and 18 genes.
The model file names no subsystems; reactions are grouped by the subsystem or pathway that their identifiers have in BiGG, VMH, KEGG or MetaCyc, so a group may be only a fragment of its pathway.

1. 2-Acyl-sn-glycero-3-phosphoethanolamine (n-C14:1) transporter via facilitated diffusion (periplasm)
   2-Acyl-sn-glycero-3-phosphoethanolamine (n-C14:1) [periplasm] -> 2-Acyl-sn-glycero-3-phosphoethanolamine (n-C14:1) [cytosol]

2. 2-Acyl-sn-glycero-3-phosphoglycerol (n-C14:0) transporter via facilitated diffusion (periplasm)
   2-Acyl-sn-glycero-3-phosphoglycerol (n-C14:0) [periplasm] -> 2-Acyl-sn-glycero-3-phosphoglycerol (n-C14:0) [cytosol]

3. 2-Acyl-sn-glycero-3-phosphoglycerol (n-C16:1) transporter via facilitated diffusion (periplasm)
   2-Acyl-sn-glycero-3-phosphoglycerol (n-C16:1) [periplasm] -> 2-Acyl-sn-glycero-3-phosphoglycerol (n-C16:1) [cytosol]

4. H+/Isovalerate symport (periplasm)
   H+ [periplasm] + 3-Methylbutanoic acid [periplasm] -> H+ [cytosol] + 3-Methylbutanoic acid [cytosol]
   Genes: WP_046743695.1

5. Na+/Isovalerate symport (periplasm)
   Sodium [periplasm] + 3-Methylbutanoic acid [periplasm] -> Sodium [cytosol] + 3-Methylbutanoic acid [cytosol]
   Genes: WP_046743695.1

6. Acetoacetate transport via proton symport  (periplasm)
   Acetoacetate [periplasm] + H+ [periplasm] <-> Acetoacetate [cytosol] + H+ [cytosol]
   Genes: WP_046743061.1

7. Acetate reversible transport via proton symport (periplasm)
   Acetate [periplasm] + H+ [periplasm] <-> Acetate [cytosol] + H+ [cytosol]
   Genes: WP_046743695.1

8. Na+/Acetate symport (periplasm)
   Acetate [periplasm] + Sodium [periplasm] <-> Acetate [cytosol] + Sodium [cytosol]
   Genes: WP_046743695.1

9. D-alanyl-D-alanine (DalaDala) transport via ABC system (periplasm)
   ATP [cytosol] + H2O [cytosol] + D-Alanyl-D-alanine [periplasm] -> ADP [cytosol] + D-Alanyl-D-alanine [cytosol] + H+ [cytosol] + Phosphate [cytosol]

10. L-aspartate transport in via proton symport (periplasm)
   L-Aspartate [periplasm] + H+ [periplasm] -> L-Aspartate [cytosol] + H+ [cytosol]
   Genes: WP_046745592.1

11. Butyrate transport via proton symport, reversible (periplasm)
   Butyrate (n-C4:0) [periplasm] + H+ [periplasm] <-> Butyrate (n-C4:0) [cytosol] + H+ [cytosol]
   Genes: WP_046743061.1 or WP_046743695.1

12. Butyrate transport via sodium symport (periplasm)
   Butyrate (n-C4:0) [periplasm] + Sodium [periplasm] -> Butyrate (n-C4:0) [cytosol] + Sodium [cytosol]
   Genes: WP_046743695.1

13. Catechol transport via diffusion   periplasm
   Catechol [periplasm] <-> Catechol [cytosol]

14. CO2 transporter via diffusion (periplasm)
   CO2 [periplasm] <-> CO2 [cytosol]
   Genes: none (spontaneous)

15. D-alanine transport in via proton symport (periplasm)
   D-Alanine [periplasm] + H+ [periplasm] -> D-Alanine [cytosol] + H+ [cytosol]

16. D-arabinose transport via proton antiport (periplasm)
   H+ [periplasm] + D Arabinose [cytosol] -> H+ [cytosol] + D Arabinose [periplasm]
   Genes: WP_046743232.1

17. Ethanol reversible transport via diffusion (periplasm)
   Ethanol [periplasm] <-> Ethanol [cytosol]
   Genes: none (spontaneous)

18. Fatty-acid--CoA ligase (isobutanoate transport via vectoral Co-A coupling)
   ATP [cytosol] + CoA [cytosol] + H+ [periplasm] + Isobutyrate [periplasm] -> AMP [cytosol] + H+ [cytosol] + Diphosphate [cytosol] + Isobutyryl-CoA [cytosol]
   Genes: WP_046745902.1

19. Fatty-acid--CoA ligase (butanoate transport via vectoral Co-A coupling)
   ATP [cytosol] + CoA [cytosol] + Butyrate (n-C4:0) [periplasm] + H+ [periplasm] -> AMP [cytosol] + Butanoyl-CoA [cytosol] + H+ [cytosol] + Diphosphate [cytosol]
   Genes: WP_046745902.1

20. Fatty-acid--CoA ligase (isovalerate transport via vectoral Co-A coupling)
   ATP [cytosol] + CoA [cytosol] + H+ [periplasm] + 3-Methylbutanoic acid [periplasm] -> AMP [cytosol] + H+ [cytosol] + Diphosphate [cytosol] + Isovaleryl-CoA [cytosol]
   Genes: WP_046745902.1

21. Iron (II) transport via ABC system (GTP) (periplasm)
   GTP [cytosol] + H2O [cytosol] + Fe2+ [periplasm] -> Fe2+ [cytosol] + GDP [cytosol] + H+ [cytosol] + Phosphate [cytosol]
   Genes: WP_046746138.1

22. Iron (III) transport via ABC system (GTP) (periplasm)
   GTP [cytosol] + H2O [cytosol] + Fe3+ [periplasm] -> Fe3+ [cytosol] + GDP [cytosol] + H+ [cytosol] + Phosphate [cytosol]
   Genes: WP_046746138.1

23. Enterochelin transport2 via ABC system periplasm
   ATP [cytosol] + Enterochelin [cytosol] + H2O [cytosol] -> ADP [cytosol] + H+ [cytosol] + Phosphate [cytosol] + Enterochelin [periplasm]
   Genes: WP_046743932.1

24. D-gluconate transport via proton symport, reversible (periplasm)
   D-Gluconate [periplasm] + H+ [periplasm] <-> D-Gluconate [cytosol] + H+ [cytosol]
   Genes: WP_046745028.1

25. L-glutamate transport via proton symport, reversible (periplasm)
   L-Glutamate [periplasm] + H+ [periplasm] <-> L-Glutamate [cytosol] + H+ [cytosol]
   Genes: WP_046745592.1

26. Sn-Glycerol 3-phosphate transport via ABC system (periplasm), EC 3.6.3.20
   ATP [cytosol] + H2O [cytosol] + Glycerol 3-phosphate [periplasm] -> ADP [cytosol] + Glycerol 3-phosphate [cytosol] + H+ [cytosol] + Phosphate [cytosol]

27. Glycerol transport via channel (periplasm)
   Glycerol [cytosol] <-> Glycerol [periplasm]
   Genes: none (spontaneous)

28. Guanine transport via diffusion (periplasm)
   Guanine [periplasm] <-> Guanine [cytosol]

29. H2O transport via diffusion (periplasm)
   H2O [periplasm] <-> H2O [cytosol]
   Genes: WP_046743592.1 or WP_046744377.1 (can also be spontaneous)

30. Hexanoate transport via proton symport, reversible (periplasm)
   H+ [periplasm] + Hexanoate (n-C6:0) [periplasm] <-> H+ [cytosol] + Hexanoate (n-C6:0) [cytosol]
   Genes: WP_046743061.1

31. Hypoxanthine transport (periplasm)
   Hypoxanthine [periplasm] <-> Hypoxanthine [cytosol]

32. Na+/myo-inositol symporter (periplasm)
   Myo-Inositol [periplasm] + Sodium [periplasm] -> Myo-Inositol [cytosol] + Sodium [cytosol]
   Genes: WP_046744417.1

33. KDO(2)-lipid IV A transport via ABC system (periplasm)
   ATP [cytosol] + H2O [cytosol] + KDO(2)-lipid IV(A) [cytosol] -> ADP [cytosol] + H+ [cytosol] + Phosphate [cytosol] + KDO(2)-lipid IV(A) [periplasm]
   Genes: WP_046744803.1 or WP_046746040.1

34. L-alanyl-D-glutamate transport in via proton symport (periplasm)
   L-alanine-D-glutamate [periplasm] + H+ [periplasm] -> L-alanine-D-glutamate [cytosol] + H+ [cytosol]
   Genes: WP_046743605.1 or WP_046746123.1

35. L-alanyl-L-glutamate transport in via proton symport (periplasm)
   L-alanine-L-glutamate [periplasm] + H+ [periplasm] -> L-alanine-L-glutamate [cytosol] + H+ [cytosol]
   Genes: WP_046743605.1 or WP_046746123.1

36. L-lysine transport out via proton antiport (cytoplasm to periplasm)
   L-Lysine [cytosol] + H+ [periplasm] -> H+ [cytosol] + L-Lysine [periplasm]
   Genes: WP_046744681.1

37. Maltohexaose transport via ABC system (periplasm)
   ATP [cytosol] + H2O [cytosol] + Maltohexaose [periplasm] -> ADP [cytosol] + H+ [cytosol] + Maltohexaose [cytosol] + Phosphate [cytosol]

38. Melibiose transport in via symport (periplasm)
   H+ [periplasm] + Melibiose [periplasm] -> H+ [cytosol] + Melibiose [cytosol]
   Genes: WP_046745368.1

39. Methanol reversible transport via diffusion (periplasm)
   Methanol [periplasm] <-> Methanol [cytosol]
   Genes: none (spontaneous)

40. Oxalate:Formate antiporter (periplasm)
   Formate [cytosol] + Oxalate [periplasm] <-> Oxalate [cytosol] + Formate [periplasm]

41. Phosphatidate transport via ABC system (n-C14:1, periplasm)
   ATP [cytosol] + H2O [cytosol] + 1,2-ditetradec-7-enoyl-sn-glycerol 3-phosphate [cytosol] -> ADP [cytosol] + H+ [cytosol] + Phosphate [cytosol] + 1,2-ditetradec-7-enoyl-sn-glycerol 3-phosphate [periplasm]
   Genes: WP_046744803.1 or WP_046746040.1

42. Phosphatidylethanolamine transport via ABC system (n-C12:0, periplasm)
   ATP [cytosol] + H2O [cytosol] + Phosphatidylethanolamine (didodecanoyl, n-C12:0) [cytosol] -> ADP [cytosol] + H+ [cytosol] + Phosphate [cytosol] + Phosphatidylethanolamine (didodecanoyl, n-C12:0) [periplasm]
   Genes: WP_046744803.1 or WP_046746040.1

43. Phosphatidylethanolamine transport via ABC system (n-C14:1, periplasm)
   ATP [cytosol] + H2O [cytosol] + Phosphatidylethanolamine (ditetradec-7-enoyl, n-C14:1) [cytosol] -> ADP [cytosol] + H+ [cytosol] + Phosphate [cytosol] + Phosphatidylethanolamine (ditetradec-7-enoyl, n-C14:1) [periplasm]
   Genes: WP_046744803.1 or WP_046746040.1

44. Phosphatidylethanolamine transport via ABC system (n-C16:0, periplasm)
   ATP [cytosol] + H2O [cytosol] + Phosphatidylethanolamine (dihexadecanoyl, n-C16:0) [cytosol] -> ADP [cytosol] + H+ [cytosol] + Phosphate [cytosol] + Phosphatidylethanolamine (dihexadecanoyl, n-C16:0) [periplasm]
   Genes: WP_046744803.1 or WP_046746040.1

45. Phosphatidylethanolamine transport via ABC system (n-C18:0, periplasm)
   ATP [cytosol] + H2O [cytosol] + Phosphatidylethanolamine (dioctadecanoyl, n-C18:0) [cytosol] -> ADP [cytosol] + H+ [cytosol] + Phosphate [cytosol] + Phosphatidylethanolamine (dioctadecanoyl, n-C18:0) [periplasm]
   Genes: WP_046744803.1 or WP_046746040.1

46. Phosphatidylethanolamine transport via ABC system (n-C18:1, periplasm)
   ATP [cytosol] + H2O [cytosol] + Phosphatidylethanolamine (dioctadec-11-enoyl, n-C18:1) [cytosol] -> ADP [cytosol] + H+ [cytosol] + Phosphate [cytosol] + Phosphatidylethanolamine (dioctadec-11-enoyl, n-C18:1) [periplasm]
   Genes: WP_046744803.1 or WP_046746040.1

47. Phosphatidylglycerol transport via ABC system (n-C14:0, periplasm)
   ATP [cytosol] + H2O [cytosol] + Phosphatidylglycerol (ditetradecanoyl, n-C14:0) [cytosol] -> ADP [cytosol] + H+ [cytosol] + Phosphate [cytosol] + Phosphatidylglycerol (ditetradecanoyl, n-C14:0) [periplasm]
   Genes: WP_046744803.1 or WP_046746040.1

48. Phosphatidylglycerol transport via ABC system (n-C16:1, periplasm)
   ATP [cytosol] + H2O [cytosol] + Phosphatidylglycerol (dihexadec-9-enoyl, n-C16:1) [cytosol] -> ADP [cytosol] + H+ [cytosol] + Phosphate [cytosol] + Phosphatidylglycerol (dihexadec-9-enoyl, n-C16:1) [periplasm]
   Genes: WP_046744803.1 or WP_046746040.1

49. Phosphatidylglycerophosphate transport via ABC system (n-C14:0, periplasm)
   ATP [cytosol] + H2O [cytosol] + Phosphatidylglycerophosphate (ditetradecanoyl, n-C14:0) [cytosol] -> ADP [cytosol] + H+ [cytosol] + Phosphate [cytosol] + Phosphatidylglycerophosphate (ditetradecanoyl, n-C14:0) [periplasm]
   Genes: WP_046744803.1 or WP_046746040.1

50. Phosphatidylglycerophosphate transport via ABC system (n-C16:1, periplasm)
   ATP [cytosol] + H2O [cytosol] + Phosphatidylglycerophosphate (dihexadec-9-enoyl, n-C16:1) [cytosol] -> ADP [cytosol] + H+ [cytosol] + Phosphate [cytosol] + Phosphatidylglycerophosphate (dihexadec-9-enoyl, n-C16:1) [periplasm]
   Genes: WP_046744803.1 or WP_046746040.1

51. Inorganic diphosphatase (one proton translocation) (periplasm), EC 3.6.1.1
   H2O [cytosol] + Diphosphate [cytosol] -> 2 Phosphate [cytosol] + H+ [periplasm]
   Genes: WP_082106564.1

52. H+/Propionate symporter (periplasm)
   H+ [periplasm] + Propionate (n-C3:0) [periplasm] -> H+ [cytosol] + Propionate (n-C3:0) [cytosol]
   Genes: WP_046743695.1

53. Na+/Propionate symporter (periplasm)
   Sodium [periplasm] + Propionate (n-C3:0) [periplasm] -> Sodium [cytosol] + Propionate (n-C3:0) [cytosol]
   Genes: WP_046743695.1

54. L-Prolinylglycine (Pro-Gly) transport via ABC system (periplasm)
   ATP [cytosol] + H2O [cytosol] + L-Prolinylglycine [periplasm] -> ADP [cytosol] + H+ [cytosol] + Phosphate [cytosol] + L-Prolinylglycine [cytosol]

55. Pyruvate reversible transport via proton symport (periplasm)
   H+ [periplasm] + Pyruvate [periplasm] <-> H+ [cytosol] + Pyruvate [cytosol]
   Genes: WP_046743695.1

56. Pyruvate transport via sodium symport
   Sodium [periplasm] + Pyruvate [periplasm] -> Sodium [cytosol] + Pyruvate [cytosol]
   Genes: WP_046743695.1

57. Salmochelin S4 transport via ABC system periplasm
   ATP [cytosol] + H2O [cytosol] + Salmochelin-S4 [cytosol] -> ADP [cytosol] + H+ [cytosol] + Phosphate [cytosol] + Salmochelin-S4 [periplasm]
   Genes: WP_046743932.1

58. Salmochelin SX facilitated transport periplasm
   Salmochelin-SX [periplasm] <-> Salmochelin-SX [cytosol]

59. Taurine transport via ABC system (periplasm), EC 3.6.3.36
   ATP [cytosol] + H2O [cytosol] + Taurine [periplasm] -> ADP [cytosol] + H+ [cytosol] + Phosphate [cytosol] + Taurine [cytosol]

Subsystem: Transport, Inner Membrane